Oxidative phosphorylation - Micromonospora sp. HM134
KEGG pathway mich00190
Organism: Micromonospora sp. HM134 (Prokaryotes > Bacteria > Actinomycetota > Micromonospora)
Projected from a reference pathway through KEGG orthologs, so not all of it need apply to this organism.
Class: Metabolism > Energy metabolism

Reactions:
  Succinate + Quinone => Fumarate + Hydroquinone. Quinone + Succinate <=> Hydroquinone + Fumarate (R02164, EC 1.3.5.1). Catalysed by succinate dehydrogenase flavoprotein subunit: FJK98_28000, FJK98_10035; succinate dehydrogenase iron-sulfur subunit: FJK98_28005, FJK98_10030; succinate dehydrogenase cytochrome b subunit: FJK98_10040.
  Ubiquinone + NADH + H+ => Ubiquinol + NAD+. Ubiquinone + NADH + H+ + 4 H+ <=> Ubiquinol + NAD+ + 4 H+ (R11945, EC 7.1.1.2). Catalysed by NADH-quinone oxidoreductase subunit A: FJK98_01850, FJK98_03535; NADH-quinone oxidoreductase subunit B: FJK98_01855; NADH-quinone oxidoreductase subunit C: FJK98_29150, FJK98_01860; NADH-quinone oxidoreductase subunit D: FJK98_30455, FJK98_01865; NADH-quinone oxidoreductase subunit E: nuoE (FJK98_01870); NADH-quinone oxidoreductase subunit F: nuoF (FJK98_01875); NADH-quinone oxidoreductase subunit G: FJK98_01880; NADH-quinone oxidoreductase subunit H: FJK98_29145, nuoH (FJK98_01885); NADH-quinone oxidoreductase subunit I: FJK98_29110, nuoI (FJK98_01890); NADH-quinone oxidoreductase subunit J: FJK98_29105, FJK98_01895; NADH-quinone oxidoreductase subunit K: nuoK (FJK98_01900), nuoK (FJK98_29100); NADH-quinone oxidoreductase subunit L: FJK98_29095, nuoL (FJK98_01905); NADH-quinone oxidoreductase subunit M: FJK98_29090, FJK98_01910; NADH-quinone oxidoreductase subunit N: FJK98_29085, nuoN (FJK98_01915).

Other genes on the map:
  FJK98_20005: NAD(P)/FAD-dependent oxidoreductase [K03885; EC 1.6.5.9]
  FJK98_04835: NAD(P)/FAD-dependent oxidoreductase [K03885; EC 1.6.5.9]
  FJK98_24215: Rieske 2Fe-2S domain-containing protein [K03890; EC 7.1.1.8]
  FJK98_24210: ubiquinol-cytochrome c reductase cytochrome b subunit [K03891; EC 7.1.1.8]
  FJK98_24220: c-type cytochrome [K03889; EC 7.1.1.8]
  FJK98_23025: protoheme IX farnesyltransferase [K02257; EC 2.5.1.141]
  FJK98_24255: cytochrome c oxidase subunit 4 [K27109; EC 7.1.1.9]
  FJK98_24225: heme-copper oxidase subunit III [K02276; EC 7.1.1.9]
  ctaD (FJK98_19725): cytochrome c oxidase subunit I [K02274; EC 7.1.1.9]
  ctaD (FJK98_05855): cytochrome c oxidase subunit I [K02274; EC 7.1.1.9]
  coxB (FJK98_24260): cytochrome c oxidase subunit II [K02275; EC 7.1.1.9]
  FJK98_23010: heme A synthase [K02259; EC 1.17.99.9]
  FJK98_17705: cytochrome ubiquinol oxidase subunit I [K00425; EC 7.1.1.7]
  FJK98_04295: cytochrome ubiquinol oxidase subunit I [K00425; EC 7.1.1.7]
  cydB (FJK98_17700): cytochrome d ubiquinol oxidase subunit II [K00426; EC 7.1.1.7]
  FJK98_04290: cytochrome d ubiquinol oxidase subunit II [K00426; EC 7.1.1.7]
  FJK98_15335: carbohydrate-binding protein [K08738]
  FJK98_13475: carbohydrate-binding protein [K08738]
  FJK98_28705: DUF1349 domain-containing protein [K08738]
  FJK98_26895: F0F1 ATP synthase subunit alpha [K02111; EC 7.1.2.2, 7.2.2.1]
  atpD (FJK98_26885): F0F1 ATP synthase subunit beta [K02112; EC 7.1.2.2, 7.2.2.1]
  FJK98_26890: F0F1 ATP synthase subunit gamma [K02115]
  FJK98_26900: F0F1 ATP synthase subunit delta [K02113]
  FJK98_26875: F0F1 ATP synthase subunit epsilon [K02114]
  atpB (FJK98_26915): F0F1 ATP synthase subunit A [K02108]
  FJK98_26905: F0F1 ATP synthase subunit B [K02109]
  FJK98_26910: F0F1 ATP synthase subunit C [K02110]
  FJK98_30610: inorganic diphosphatase [K01507; EC 3.6.1.1]
  FJK98_07040: RNA degradosome polyphosphate kinase [K00937; EC 2.7.4.1]

Modules complete in this genome:
  NADH:quinone oxidoreductase, prokaryotes (M00144)
  Cytochrome bc1 complex respiratory unit (M00151)
  Cytochrome c oxidase, prokaryotes (M00155)
  F-type ATPase, prokaryotes and chloroplasts (M00157)
